Cell cycle organisation > organellar DNA replication > single-stranded DNA (ssDNA) maintenance > ssDNA-binding protein (SSB)
Olea europaea, MapMan bin assignment (PLAZA 5.0)

Identifier: 13.5.5.1
Parent bin: Cell cycle organisation > organellar DNA replication > single-stranded DNA (ssDNA) maintenance

Genes assigned to this bin (2):
- Oeu027138.3
- Oeu020893.1
